Organism: Zea mays CML277
Source: MaizeGDB_E2P2_CML277 E2P2 pathway table (computationally predicted pathway/genome database)

Reaction steps:
1. (E)-4-coumaroyl-CoA + NADPH + H+ => dihydro-4-coumaroyl-CoA + NADP+ (EC 1.3.1.117)
   no enzyme is linked to this step in the database
2. dihydro-4-coumaroyl-CoA + 3 malonyl-CoA + 3 H+ => phloretin + 4 coenzyme A + 3 CO2 (EC 2.3.1.74)
   enzyme: chalcone synthase, encoded by Zm00024ab046120, Zm00024ab115140, Zm00024ab201300, Zm00024ab201340, Zm00024ab224810
3. UDP-α-D-glucose + phloretin => phlorizin + UDP (EC 2.4.1.357)
   no enzyme is linked to this step in the database

Genes (5): Zm00024ab046120, Zm00024ab115140, Zm00024ab201300, Zm00024ab201340, Zm00024ab224810

The pathway described above is: phloridzin biosynthesis

Identifier: PWY-6515
Pathway class: Flavonoid Biosynthesis
Expected taxonomic range: Viridiplantae
Expected taxonomic range: Viridiplantae
References: PMID 20356611, 20410591

Summary (from the reference record of this pathway):
phlorizin is a phenylproponoid derivative also known as phloretin 2-beta glucoside, it is a dihydrochalcone and the structure closely resembles the precursors chalcones [PMID 20356611]. phlorizin was first discovered in 1835 as a bitter tasting compound in barks of apple trees. Its distribution in the plant kingdom seems more widely present in the Malus species. Tissue distribution of the compound differs considerably; in Malus pumila and Lithocarpus polystachyus it mainly exists in fruits, in Malus hupehensis it is found in the stem and root barks, young leaves and fruits. The root bark contained more of it than the stem bark [PMID 20410591]. In Malus domestica, 90% of the soluble phenolics in the leaves is that of the dihydrochalcone phlorizin. This compound has been used for medicinal properties for a long time, modern medicine uses it in the control of blood sugar levels, protective agent to the heart from scavenging oxygen free radicals and antioxidant injuries. Studies have also shown that phlorizin has estrogenic and antiestrogenic activities [PMID 20410591]. Dihydrochalcones are related to flavonoids but very less is known about their biosynthetic route, some enzymes have been cloned and it seems to depend on the presence of a dehydrogenase that can convert the substrate p-dihydrocoumaroyl-CoA from 4-coumaroyl-CoA. No phlorizin biosynthesis occurs in Pyrus communis which is a closely related species of apples. This is due to the absence of the enzyme capable of catalyzing the first step of the biosynthesis namely the formation of p-dihydrocoumaroyl-CoA from 4-coumaroyl-CoA.
